Pathway: Chloroalkane and chloroalkene degradation - Paenibacillus roseipurpureus
KEGG pathway proo00625
Organism: Paenibacillus roseipurpureus (Prokaryotes > Bacteria > Bacilli > Paenibacillus)
Derived from the reference map by orthology, which does not show that the pathway is active here.
Class: Metabolism > Xenobiotics biodegradation and metabolism

[Reactions]
Formaldehyde => Formate. Formaldehyde + NAD+ + H2O <=> Formate + NADH + H+ (R00604, EC 1.2.1.46). Catalysed by glutathione-independent formaldehyde dehydrogenase: fdhA (MJB10_16455), fdhA (MJB10_16500).
Chloroacetaldehyde => Chloroacetic acid. Chloroacetaldehyde + NAD+ + H2O <=> Chloroacetic acid + NADH + H+ (R05286, EC 1.2.1.3). Catalysed by aldehyde dehydrogenase (NAD+): MJB10_04030, MJB10_16170.
Chloroacetic acid => Glycolate. Chloroacetic acid + H2O <=> Glycolate + Hydrochloric acid (R05287, EC 3.8.1.2). Catalysed by 2-haloacid dehalogenase: MJB10_19520.
trans-3-Chloro-2-propene-1-ol => trans-3-Chloroallyl aldehyde. trans-3-Chloro-2-propene-1-ol + NAD+ <=> trans-3-Chloroallyl aldehyde + NADH + H+ (R05233, EC 1.1.1.1). Catalysed by S-(hydroxymethyl)glutathione dehydrogenase / alcohol dehydrogenase: MJB10_16900; acetaldehyde dehydrogenase / alcohol dehydrogenase: adhE (MJB10_24595).
trans-3-Chloroallyl aldehyde => trans-3-Chloroacrylic acid. trans-3-Chloroallyl aldehyde + H2O <=> trans-3-Chloroacrylic acid + 2 H+ (R05237, EC 1.2.1.3). Catalysed by aldehyde dehydrogenase (NAD+): MJB10_04030, MJB10_16170.
cis-3-Chloro-2-propene-1-ol => cis-3-Chloroallyl aldehyde. cis-3-Chloro-2-propene-1-ol + NAD+ <=> cis-3-Chloroallyl aldehyde + NADH + H+ (R05234, EC 1.1.1.1). Catalysed by S-(hydroxymethyl)glutathione dehydrogenase / alcohol dehydrogenase: MJB10_16900; acetaldehyde dehydrogenase / alcohol dehydrogenase: adhE.
cis-3-Chloroallyl aldehyde => cis-3-Chloroacrylic acid. cis-3-Chloroallyl aldehyde + H2O <=> cis-3-Chloroacrylic acid + 2 H+ (R05238, EC 1.2.1.3). Catalysed by aldehyde dehydrogenase (NAD+): MJB10_04030, MJB10_16170.
